One subsystem of EMBL GEMs Leifsonia xyli subsp cynodontis DSM 46306, a genome-scale metabolic model of Leifsonia xyli subsp cynodontis DSM 46306: 49 reactions and 30 genes.
The model file names no subsystems; reactions are grouped by the subsystem or pathway that their identifiers have in BiGG, VMH, KEGG or MetaCyc, so a group may be only a fragment of its pathway.

reaction | equation | compartment | EC | gene rule | PMID
L arabinitol transport via passive diffusion | L Arabinitol [extracellular space] ⇌ L Arabinitol [cytosol] | several | - | - | -
L-arabinose transport via proton symport | L-Arabinose [extracellular space] + H+ [extracellular space] ⇌ L-Arabinose [cytosol] + H+ [cytosol] | several | - | WP_021755591.1 | -
L asparagine reversible transport via proton symport | L-Asparagine [extracellular space] + H+ [extracellular space] ⇌ L-Asparagine [cytosol] + H+ [cytosol] | several | - | WP_043994300.1 | -
L aspartate reversible transport via proton symport | L-Aspartate [extracellular space] + H+ [extracellular space] ⇌ L-Aspartate [cytosol] + H+ [cytosol] | several | - | - | -
Oligo-cellulose (6) transport via ABC system | ATP [cytosol] + H2O [cytosol] + Cellulose (n=6 repeating units) [extracellular space] → ADP [cytosol] + H+ [cytosol] + Phosphate [cytosol] + Cellulose (n=6 repeating units) [cytosol] | several | - | - | -
Citrate transport in via Mg complex | Citrate [extracellular space] + H+ [extracellular space] + Magnesium [extracellular space] → Citrate [cytosol] + H+ [cytosol] + Magnesium [cytosol] | several | - | WP_043993468.1 | -
Citrate transport in via Mn complex | Citrate [extracellular space] + H+ [extracellular space] + Mn2+ [extracellular space] → Citrate [cytosol] + H+ [cytosol] + Mn2+ [cytosol] | several | - | WP_043993468.1 | -
COAt | CoA [extracellular space] ⇌ CoA [cytosol] | several | - | - | -
Cytosine transport in via proton symport | Cytosine [extracellular space] + H+ [extracellular space] → Cytosine [cytosol] + H+ [cytosol] | several | - | - | -
Cys Gly transport in via symport | Cys-Gly [extracellular space] + H+ [extracellular space] → Cys-Gly [cytosol] + H+ [cytosol] | several | - | - | -
D-serine transport via proton symport | H+ [extracellular space] + D-Serine [extracellular space] ⇌ H+ [cytosol] + D-Serine [cytosol] | several | - | - | -
Iron (II) transport via ABC system | ATP [cytosol] + H2O [cytosol] + Fe2+ [extracellular space] → ADP [cytosol] + Fe2+ [cytosol] + H+ [cytosol] + Phosphate [cytosol] | several | - | WP_021754022.1 or WP_021755413.1 | -
Ferric iron uptake, plasma membrane | Fe3+ [extracellular space] → Fe3+ [cytosol] | several | - | WP_021755383.1 and WP_021755384.1 and WP_021755385.1 | -
Folate transport via proton simport | H+ [extracellular space] + Folate [extracellular space] ⇌ H+ [cytosol] + Folate [cytosol] | several | - | - | -
D-fructose transport via PEP:Pyr PTS | Phosphoenolpyruvate [cytosol] + D-Fructose [extracellular space] → D-Fructose 1-phosphate [cytosol] + Pyruvate [cytosol] | several | - | - | -
D-fructose transport in via proton symport (periplasm) | D-Fructose [periplasm] + H+ [periplasm] → D-Fructose [cytosol] + H+ [cytosol] | several | - | WP_081689810.1 | -
D-glucuronate transport via proton symport, reversible | D-Glucuronate [extracellular space] + H+ [extracellular space] ⇌ D-Glucuronate [cytosol] + H+ [cytosol] | several | - | - | -
L-glutamate transport via ABC system | ATP [cytosol] + H2O [cytosol] + L-Glutamate [extracellular space] → ADP [cytosol] + L-Glutamate [cytosol] + H+ [cytosol] + Phosphate [cytosol] | several | 3.6.3.21 | WP_021754319.1 and WP_021754320.1 | -
Glycine betaine transport via proton symport, reversible | Glycine betaine [extracellular space] + H+ [extracellular space] ⇌ Glycine betaine [cytosol] + H+ [cytosol] | several | - | - | -
Glycerol transport via uniport (facilitated diffusion) | Glycerol [extracellular space] → Glycerol [cytosol] | several | - | WP_081689786.1 | -
Hexadecanoate transport via proton symport | H+ [periplasm] + Hexadecanoate (n-C16:0) [periplasm] → H+ [cytosol] + Hexadecanoate (n-C16:0) [cytosol] | several | - | WP_043993950.1 | -
Isocitrate transport in via Mg complex | H+ [extracellular space] + Magnesium [extracellular space] + Isocitrate [extracellular space] → H+ [cytosol] + Isocitrate [cytosol] + Magnesium [cytosol] | several | - | WP_043993468.1 | -
Inositol transport in via proton symport | H+ [extracellular space] + Myo-Inositol [extracellular space] ⇌ H+ [cytosol] + Myo-Inositol [cytosol] | several | - | WP_021755417.1 | -
L LACt3 | L-Lactate [cytosol] + H+ [extracellular space] → H+ [cytosol] + L-Lactate [extracellular space] | several | - | WP_021754216.1 | -
L-methionine transport via ABC system | ATP [cytosol] + H2O [cytosol] + L-Methionine [extracellular space] → ADP [cytosol] + H+ [cytosol] + L-Methionine [cytosol] + Phosphate [cytosol] | several | - | WP_021755271.1 and WP_021755272.1 and WP_021755273.1 | -
Magnesium transport in/out via permease (no H+) | Magnesium [extracellular space] → Magnesium [cytosol] | several | - | WP_021754449.1 or WP_043993444.1 | -
Mannitol transport via PEP:Pyr PTS | Phosphoenolpyruvate [cytosol] + D-Mannitol [extracellular space] → D-Mannitol 1-phosphate [cytosol] + Pyruvate [cytosol] | several | - | - | -
Manganese transport in via proton symport | H+ [extracellular space] + Mn2+ [extracellular space] → H+ [cytosol] + Mn2+ [cytosol] | several | - | WP_043993892.1 | -
Sodium proton antiporter (H:NA is 2) | Sodium [cytosol] + 2 H+ [extracellular space] → 2 H+ [cytosol] + Sodium [extracellular space] | several | - | WP_021755485.1 | -
O-antigen unit (O5) translocase | H+ [periplasm] + Undecaprenyl diphosphate galactose-rhamnose-mannose-abequose-acetyl [cytosol] → H+ [cytosol] + Undecaprenyl diphosphate galactose-rhamnose-mannose-abequose-acetyl [periplasm] | several | - | - | -
O-antigen unit (O5) translocase | Undecaprenyl diphosphate galactose-rhamnose-mannose-abequose-acetyl [periplasm] → Undecaprenyl diphosphate galactose-rhamnose-mannose-abequose-acetyl [extracellular space] | several | - | - | -
Pdima translocase | Phthiocerol dimycocerosate A (Mtb) [cytosol] → Phthiocerol dimycocerosate A (Mtb) [extracellular space] | several | - | - | -
Phosphate transport via ABC system | ATP [cytosol] + H2O [cytosol] + Phosphate [extracellular space] → ADP [cytosol] + H+ [cytosol] + 2 Phosphate [cytosol] | several | 3.6.3.27 | WP_021755733.1 | -
SKMt2 | H+ [extracellular space] + Shikimate [extracellular space] ⇌ H+ [cytosol] + Shikimate [cytosol] | several | - | WP_043993440.1 | -
Sulfate transport in via proton symport | H+ [extracellular space] + Sulfate [extracellular space] → H+ [cytosol] + Sulfate [cytosol] | several | - | - | -
Sulfur diffusion | Sulfur [extracellular space] ⇌ Sulfur [cytosol] | several | - | none (spontaneous) | -
Taurine transport via ABC system | ATP [cytosol] + H2O [cytosol] + Taurine [extracellular space] → ADP [cytosol] + H+ [cytosol] + Phosphate [cytosol] + Taurine [cytosol] | several | 3.6.3.36 | - | -
Thymidine transport in via proton symport | H+ [extracellular space] + Thymidine [extracellular space] → H+ [cytosol] + Thymidine [cytosol] | several | - | - | -
Trithionate transport | Trithionate [extracellular space] → Trithionate [periplasm] | several | - | - | -
D-xylose transport via ABC system | ATP [cytosol] + H2O [cytosol] + D-Xylose [extracellular space] → ADP [cytosol] + H+ [cytosol] + Phosphate [cytosol] + D-Xylose [cytosol] | several | - | WP_021753765.1 and WP_021753766.1 and WP_021753767.1 | -
D-xylose transport in via proton symport | H+ [extracellular space] + D-Xylose [extracellular space] → H+ [cytosol] + D-Xylose [cytosol] | several | - | WP_021755591.1 | -
Calcium transport inout via proton antiporter | Calcium [cytosol] + H+ [extracellular space] ⇌ H+ [cytosol] + Calcium [extracellular space] | several | - | WP_021755747.1 | -
Citrate transport in via Ca complex | Calcium [extracellular space] + Citrate [extracellular space] + H+ [extracellular space] → Calcium [cytosol] + Citrate [cytosol] + H+ [cytosol] | several | - | WP_043993468.1 | -
Citrate transport in via Co complex | Citrate [extracellular space] + Co2+ [extracellular space] + H+ [extracellular space] → Citrate [cytosol] + Co2+ [cytosol] + H+ [cytosol] | several | - | WP_043993468.1 | -
Cobalt (Co+2) transport via diffusion (extracellular to cytoplasm) | Co2+ [cytosol] ⇌ Co2+ [extracellular space] | several | - | WP_043993444.1 | -
Citrate transport in via Zn complex | Citrate [extracellular space] + H+ [extracellular space] + Zinc [extracellular space] → Citrate [cytosol] + H+ [cytosol] + Zinc [cytosol] | several | - | WP_043993468.1 | -
Zinc transport out via antiport | Zinc [cytosol] + H+ [extracellular space] + Potassium [extracellular space] → H+ [cytosol] + Potassium [cytosol] + Zinc [extracellular space] | several | - | WP_021756060.1 | -
Copper transport via ABC system | ATP [cytosol] + H2O [cytosol] + Cu2+ [extracellular space] → ADP [cytosol] + Cu2+ [cytosol] + H+ [cytosol] + Phosphate [cytosol] | several | 3.6.3.4 | WP_021754384.1 | -
Copper export via ATPase | ATP [cytosol] + Cu2+ [cytosol] + H2O [cytosol] → ADP [cytosol] + H+ [cytosol] + Phosphate [cytosol] + Cu2+ [extracellular space] | several | 3.6.3.4 | WP_021754384.1 | -

Genes: WP_021755591.1, WP_043994300.1, WP_021755747.1, WP_043993468.1, WP_043993444.1, WP_021754384.1, WP_021754022.1, WP_021755413.1, WP_021755383.1, WP_021755384.1, WP_021755385.1, WP_081689810.1, WP_021754319.1, WP_021754320.1, WP_081689786.1, WP_043993950.1, WP_021755417.1, WP_021754216.1, WP_021755271.1, WP_021755272.1, WP_021755273.1, WP_021754449.1, WP_043993892.1, WP_021755485.1, WP_021755733.1, WP_043993440.1, WP_021753765.1, WP_021753766.1, WP_021753767.1, WP_021756060.1

Subsystem: Transport